Organism: Elizabethkingia meningoseptica. Proteins placed by automatic annotation (unreviewed entries).

Member: galactokinase (EC 2.7.1.6). Genes: galK (BMF97_11035, A0A1T3F7X6)
  alpha-D-galactose + ATP = alpha-D-galactose 1-phosphate + ADP + H(+) [RHEA:13553]
Member: UDP-glucose--hexose-1-phosphate uridylyltransferase (EC 2.7.7.12). Genes: BMF97_11030 (A0A1T3F8A6)
  alpha-D-galactose 1-phosphate + UDP-alpha-D-glucose = alpha-D-glucose 1-phosphate + UDP-alpha-D-galactose [RHEA:13989]
Member: UDP-glucose 4-epimerase (EC 5.1.3.2). Genes: BMF97_07055 (A0A1V3U0V2)
  UDP-alpha-D-glucose = UDP-alpha-D-galactose [RHEA:22168]

Pathway: galactose metabolism (carbohydrate metabolism) in Elizabethkingia meningoseptica.
